Glutathione metabolism in Helicobacter mustelae 12198

Class: Sulfur metabolism. Proteins placed by automatic annotation (unreviewed entries).

Member: gamma-glutamyltransferase (EC 2.3.2.2); glutathione gamma-glutamate hydrolase (EC 3.4.19.13). Genes: ggt (HMU08020, D3UHT6)
  an N-terminal (5-L-glutamyl)-[peptide] + an alpha-amino acid = 5-L-glutamyl amino acid + an N-terminal L-alpha-aminoacyl-[peptide] [RHEA:23904]
  an S-substituted glutathione + H2O = an S-substituted L-cysteinylglycine + L-glutamate [RHEA:59468]
  glutathione + H2O = L-cysteinylglycine + L-glutamate [RHEA:28807]
